Predicted complex AIRE-CPA4
Organism: Homo sapiens
Complex Portal accession: CPX-20167

Components:
AIRE (Autoimmune regulator, UniProt O43918)
CPA4 (Carboxypeptidase A4, UniProt Q9UI42)

hu.MAP: huMAP3_01757.1
Evidence: machine learning method evidence used in automatic assertion (ECO:0008004)